# Nutrient uptake > metal homeostasis > copper > regulation > copper homeostasis co-regulator (KIN17)

Organism: Cardamine hirsuta
Source: MapMan bin assignment (PLAZA 5.0)

Genes assigned to this bin (3):
- CARHR045130
- CARHR218910
- CARHR218920

Identifier: 25.4.3.1.2
Parent bin: Nutrient uptake > metal homeostasis > copper > regulation
